Nitrate reduction (denitrification) in Halomicrobium zhouii

Class: Nitrogen metabolism. Proteins placed by automatic annotation (unreviewed entries).

Sub-pathway: dinitrogen from nitrate
Step 4 of 4: nitrous-oxide reductase (EC 1.7.2.4). Genes: SAMN05216559_0022 (A0A1I6K1C3)
  N2 + 2 Fe(III)-[cytochrome c] + H2O = nitrous oxide + 2 Fe(II)-[cytochrome c] + 2 H(+) [RHEA:43108]
